Csa07g033150 targets
Camelina sativa, PlantRegMap

Method: promoter motif matches that lie in conserved elements or pass the FunTFBS conservation filter

Targets with a functional binding site (FunTFBS) (23):
Csa00510s020, Csa02g054710, Csa09g061730, Csa09g009480, Csa10g032710, Csa06g005700, Csa10g018240, Csa12g026190, Csa04g041240, Csa10g006900, Csa04g041230, Csa01g041450, Csa17g048700, Csa19g057900, Csa11g059890, Csa01g034720, Csa15g027650, Csa03g052810, Csa01g022850, Csa06g008560, Csa16g031760, Csa06g029560, Csa02g054700
